A KEGG organism pathway
Organism: Thermobispora bispora (Prokaryotes > Bacteria > Actinomycetota > Thermobispora)
The steps and any description are KEGG's general ones. This genome's genes are matched to them by orthology.

Genes:
  Tbis_0665: isocitrate dehydrogenase, NADP-dependent [K00031; EC 1.1.1.42]
  Tbis_2238: Alkylglycerone-phosphate synthase [K00803; EC 2.5.1.26]
  Tbis_2152: pyruvate carboxyltransferase [K01640; EC 4.1.3.4]
  Tbis_2089: L-carnitine dehydratase/bile acid-inducible protein F [K01796; EC 5.1.99.4]
  Tbis_1305: AMP-dependent synthetase and ligase [K01897; EC 6.2.1.3]
  Tbis_2432: AMP-dependent synthetase and ligase [K01897; EC 6.2.1.3]
  Tbis_2867: AMP-dependent synthetase and ligase [K01897; EC 6.2.1.3]
  Tbis_2968: NAD(+) diphosphatase [K03426; EC 3.6.1.22]
  Tbis_0236: Catalase [K03781; EC 1.11.1.6]
  Tbis_2767: superoxide dismutase copper/zinc binding protein [K04565; EC 1.15.1.1]

Name of this pathway: Peroxisome - Thermobispora bispora
KEGG pathway tbi04146
Class: Cellular Processes > Transport and catabolism
